Redox homeostasis > glutathione-based redox regulation > glutathione S-transferase activities
Chlamydomonas reinhardtii, MapMan bin assignment (PLAZA 5.0)

Identifier: 10.3.3
Parent bin: Redox homeostasis > glutathione-based redox regulation
Child terms with annotated genes: Redox homeostasis > glutathione-based redox regulation > glutathione S-transferase activities > class theta glutathione S-transferase (1)

Redox homeostasis > glutathione-based redox regulation > glutathione S-transferase activities > class theta glutathione S-transferase (1):
- CHLRE_05g247550v5 (uncharacterized protein)
